L-threonine biosynthesis in Microstroma glucosiphilum

Class: Amino-acid biosynthesis. Proteins placed by automatic annotation (unreviewed entries).

Sub-pathway: L-threonine from L-aspartate
Step 2 of 5: aspartate-semialdehyde dehydrogenase (EC 1.2.1.11). Genes: BCV69DRAFT_119252 (A0A316UHM6)
  L-aspartate 4-semialdehyde + phosphate + NADP(+) = 4-phospho-L-aspartate + NADPH + H(+) [RHEA:24284]
Step 3 of 5: homoserine dehydrogenase (EC 1.1.1.3). Genes: BCV69DRAFT_299833 (A0A316U489)
  L-homoserine + NADP(+) = L-aspartate 4-semialdehyde + NADPH + H(+) [RHEA:15761]
Step 4 of 5: homoserine kinase (EC 2.7.1.39). Genes: BCV69DRAFT_283718 (A0A316U4S3)
  L-homoserine + ATP = O-phospho-L-homoserine + ADP + H(+) [RHEA:13985]

Not placed at a step:
Other members. Genes: BCV69DRAFT_282335 (A0A316U8R9)
